One subsystem of AGORA2 Proteus vulgaris KCTC 2579, a genome-scale metabolic model of Proteus vulgaris KCTC 2579, version 2.01: 3 reactions and 5 genes.
Reactions are grouped by the subsystem they have in other AGORA2 strains.

1. Superoxide Dismutase, EC 1.15.1.1
   2 H+ + 2 superoxide => Hydrogen peroxide + O2  (cytoplasm)
   Genes: Proteus_vulgaris_KCTC_2579__.RAST.CDS.2946 or Proteus_vulgaris_KCTC_2579__.RAST.CDS.937 or Proteus_vulgaris_KCTC_2579__.RAST.CDS.863
   KEGG R00275; MetaNetX MNXR104498

2. hydrogen peroxide reductase (thioredoxin), EC 1.11.1.7
   Hydrogen peroxide + Reduced thioredoxin => 2 H2O + Oxidized thioredoxin  (cytoplasm)
   Genes: Proteus_vulgaris_KCTC_2579__.RAST.CDS.3318
   MetaNetX MNXR84323

3. Hydrogen-Peroxide:Hydrogen-Peroxide Oxidoreductase Ec:1.11.1.6
   2 Hydrogen peroxide => 2 H2O + O2  (cytoplasm)
   Genes: Proteus_vulgaris_KCTC_2579__.RAST.CDS.180
   MetaNetX MNXR1045

Subsystem: ROS detoxification